# Phagosome - Mangifera indica (mango)
KEGG pathway minc04145
Organism: Mangifera indica (mango) (Eukaryotes > Plants > Eudicots > Sumac family)
Derived from the reference map by orthology, which does not show that the pathway is active here.
Class: Cellular Processes > Transport and catabolism

Phagocytosis is the process of taking in relatively large particles by a cell, and is a central mechanism in the tissue remodeling, inflammation, and defense against infectious agents. A phagosome is formed when the specific receptors on the phagocyte surface recognize ligands on the particle surface. After formation, nascent phagosomes progressively acquire digestive characteristics. This maturation of phagosomes involves regulated interaction with the other membrane organelles, including recycling endosomes, late endosomes and lysosomes. The fusion of phagosomes and lysosomes releases toxic products that kill most bacteria and degrade them into fragments. However, some bacteria have strategies to escape the bactericidal mechanisms associated with phagocytosis and survive within host phagocytes.

## Interactions and regulation (reference wiring, genes placed by orthology)
  123192588 [RAB5A] group (123192588 [RAB5A], 123194608 [RAB5A], 123200822 [RAB5A], 123211416 [RAB5A], 123219499 [RAB5A], 123224976 [RAB5A], 123227605 [RAB5A], 123228075 [RAB5A]) binds 123207385 [PIK3C3]/123213090 [PIK3C3]/123217039 [PIK3C3].
  123199677 [RAB7A] group (123199677 [RAB7A], 123200511 [RAB7A], 123202590 [RAB7A], 123213104 [RAB7A], 123226854 [RAB7A]) binds the complex of 123198624 [TUBA] group (123198624 [TUBA], 123208949 [TUBA], 123209052 [TUBA], 123214110 [TUBA], 123221134 [TUBA], 123224932 [TUBA], 123227228 [TUBA]) + 123195801 [TUBB] group (123195801 [TUBB], 123197695 [TUBB], 123197987 [TUBB], 123202122 [TUBB], 123203901 [TUBB], 123205309 [TUBB], 123209403 [TUBB], 123211853 [TUBB], 123219178 [TUBB], 123225776 [TUBB], 123225898 [TUBB], 123226094 [TUBB], 123228055 [TUBB], 123228650 [TUBB]).
  123198624 [TUBA] group binds 123195801 [TUBB] group.

## Genes
  123207385: phosphatidylinositol 3-kinase, root isoform-like [K00914; EC 2.7.1.137]
  123213090: phosphatidylinositol 3-kinase, root isoform-like [K00914; EC 2.7.1.137]
  123217039: phosphatidylinositol 3-kinase, root isoform isoform X1 [K00914; EC 2.7.1.137]
  123194070: 1-phosphatidylinositol-3-phosphate 5-kinase FAB1A isoform X1 [K00921; EC 2.7.1.150]
  123203501: putative 1-phosphatidylinositol-3-phosphate 5-kinase FAB1D isoform X1 [K00921; EC 2.7.1.150]
  123210910: 1-phosphatidylinositol-3-phosphate 5-kinase FAB1B-like isoform X1 [K00921; EC 2.7.1.150]
  123213097: putative 1-phosphatidylinositol-3-phosphate 5-kinase FAB1C [K00921; EC 2.7.1.150]
  123215890: putative 1-phosphatidylinositol-3-phosphate 5-kinase FAB1C isoform X1 [K00921; EC 2.7.1.150]
  123218672: 1-phosphatidylinositol-3-phosphate 5-kinase FAB1B-like isoform X1 [K00921; EC 2.7.1.150]
  123229187: putative 1-phosphatidylinositol-3-phosphate 5-kinase FAB1D isoform X1 [K00921; EC 2.7.1.150]
  123217259: cathepsin B-like protease 2 isoform X1 [K01363; EC 3.4.22.1]
  123222402: cathepsin B-like protease 2 [K01363; EC 3.4.22.1]
  123193716: dynamin-2A-like isoform X1 [K01528; EC 3.6.5.5]
  123202956: dynamin-2A-like [K01528; EC 3.6.5.5]
  123214588: dynamin-2A-like isoform X1 [K01528; EC 3.6.5.5]
  123229329: dynamin-2A-like [K01528; EC 3.6.5.5]
  123221755: V-type H+-transporting ATPase subunit H [K02144]
  123211253: V-type proton ATPase catalytic subunit A-like [K02145; EC 7.1.2.2]
  123219265: V-type proton ATPase catalytic subunit A [K02145; EC 7.1.2.2]
  123197580: V-type H+-transporting ATPase subunit d [K02146]
  123225479: V-type H+-transporting ATPase subunit d [K02146]
  123202692: V-type H+-transporting ATPase subunit B [K02147]
  123207053: V-type H+-transporting ATPase subunit B [K02147]
  123213644: V-type H+-transporting ATPase subunit B [K02147]
  123227839: V-type H+-transporting ATPase subunit B [K02147]
  123230126: V-type H+-transporting ATPase subunit B [K02147]
  123196225: V-type H+-transporting ATPase subunit C [K02148]
  123222348: V-type H+-transporting ATPase subunit C [K02148]
  123205275: V-type H+-transporting ATPase subunit D [K02149]
  123217942: V-type H+-transporting ATPase subunit D [K02149]
  123227123: V-type H+-transporting ATPase subunit D [K02149]
  123204120: V-type H+-transporting ATPase subunit E [K02150]
  123209879: V-type H+-transporting ATPase subunit E [K02150]
  123210216: V-type H+-transporting ATPase subunit E [K02150]
  123200911: V-type H+-transporting ATPase subunit F [K02151]
  123211409: V-type H+-transporting ATPase subunit F [K02151]
  123220343: V-type H+-transporting ATPase subunit F [K02151]
  123192470: V-type H+-transporting ATPase subunit G [K02152]
  123201894: V-type H+-transporting ATPase subunit G [K02152]
  123214000: V-type H+-transporting ATPase subunit G [K02152]
  123201434: V-type H+-transporting ATPase subunit e [K02153]
  123223739: V-type H+-transporting ATPase subunit e [K02153]
  123206851: V-type H+-transporting ATPase subunit a [K02154]
  123209370: V-type H+-transporting ATPase subunit a [K02154]
  123213256: V-type H+-transporting ATPase subunit a [K02154]
  123226048: V-type H+-transporting ATPase subunit a [K02154]
  123228020: V-type H+-transporting ATPase subunit a [K02154]
  123229669: V-type H+-transporting ATPase subunit a [K02154]
  123198596: V-type H+-transporting ATPase 16kDa proteolipid subunit [K02155]
  123202598: V-type H+-transporting ATPase 16kDa proteolipid subunit [K02155]
  123211097: V-type H+-transporting ATPase 16kDa proteolipid subunit [K02155]
  123212684: V-type H+-transporting ATPase 16kDa proteolipid subunit [K02155]
  123228137: V-type H+-transporting ATPase 16kDa proteolipid subunit [K02155]
  123229241: V-type H+-transporting ATPase 16kDa proteolipid subunit [K02155]
  123229772: V-type H+-transporting ATPase 16kDa proteolipid subunit [K02155]
  123194643: V-type H+-transporting ATPase 21kDa proteolipid subunit [K03661]
  123200642: V-type H+-transporting ATPase 21kDa proteolipid subunit [K03661]
  123193452: rac-like GTP-binding protein RAC13 [K04392]
  123206513: rac-like GTP-binding protein ARAC8 isoform X1 [K04392]
  123207803: rac-like GTP-binding protein ARAC8 [K04392]
  123214573: rac-like GTP-binding protein 5 [K04392]
  123215330: rac-like GTP-binding protein RHO1 [K04392]
  123215938: rac-like GTP-binding protein RAC2 isoform X1 [K04392]
  123218203: rac-like GTP-binding protein RAC13 [K04392]
  123229407: rac-like GTP-binding protein RAC1 [K04392]
  123217292: protein transport protein Sec61 subunit gamma-like [K07342]
  123223883: protein transport protein Sec61 subunit gamma [K07342]
  123198624: tubulin alpha chain-like [K07374]
  123208949: tubulin alpha-5 chain [K07374]
  123209052: tubulin alpha-5 chain [K07374]
  123214110: tubulin alpha chain [K07374]
  123221134: tubulin alpha-5 chain-like [K07374]
  123224932: tubulin alpha chain-like [K07374]
  123227228: tubulin alpha chain [K07374]
  123195801: tubulin beta-5 chain-like [K07375]
  123197695: tubulin beta-1 chain [K07375]
  123197987: tubulin beta-6 chain [K07375]
  123202122: tubulin beta-1 chain-like [K07375]
  123203901: tubulin beta chain-like [K07375]
  123205309: tubulin beta chain [K07375]
  123209403: tubulin beta-1 chain-like [K07375]
  123211853: tubulin beta chain-like [K07375]
  123219178: tubulin beta chain-like [K07375]
  123225776: tubulin beta-1 chain-like [K07375]
  123225898: tubulin beta-5 chain [K07375]
  123226094: tubulin beta-1 chain-like [K07375]
  123228055: tubulin beta chain-like [K07375]
  123228650: tubulin beta chain-like [K07375]
  123192588: Ras-related protein Rab-5A [K07887]
  123194608: Ras-related protein Rab-5A [K07887]
  123200822: Ras-related protein Rab-5A [K07887]
  123211416: Ras-related protein Rab-5A [K07887]
  123219499: Ras-related protein Rab-5A [K07887]
  123224976: Ras-related protein Rab-5A [K07887]
  123227605: Ras-related protein Rab-5A [K07887]
  123228075: Ras-related protein Rab-5A [K07887]
  123199677: Ras-related protein Rab-7A [K07897; EC 3.6.5.2]
  123200511: Ras-related protein Rab-7A [K07897; EC 3.6.5.2]
  123202590: Ras-related protein Rab-7A [K07897; EC 3.6.5.2]
  123213104: Ras-related protein Rab-7A [K07897; EC 3.6.5.2]
  123226854: Ras-related protein Rab-7A [K07897; EC 3.6.5.2]
  123201454: calreticulin-3-like [K08057]
  123221137: calreticulin-3-like [K08057]
  123194650: serine/threonine-protein kinase VPS15-like isoform X1 [K08333; EC 2.7.11.1]
  123200417: serine/threonine-protein kinase VPS15-like [K08333; EC 2.7.11.1]
  123223440: beclin-1-like protein [K08334]
  123218142: ubiquitin-like modifier-activating enzyme ATG7 [K08337]
  123225743: autophagy-related protein 5 [K08339]
  123192932: autophagy-related protein 8C-like isoform X1 [K08341]
  123218311: autophagy-related protein 8C-like [K08341]
  123222576: autophagy-related protein 8f-like [K08341]
  123196397: cysteine protease ATG4-like isoform X1 [K08342; EC 3.4.22.-]
  123220432: cysteine protease ATG4-like [K08342; EC 3.4.22.-]
  123197793: ubiquitin-like-conjugating enzyme ATG3 [K08343]
  123193655: syntaxin 18 [K08492]
  123206947: syntaxin 18 [K08492]
  123228179: syntaxin 18 [K08492]
  123192372: vesicle-associated membrane protein 7 [K08515]
  123192772: vesicle-associated membrane protein 7 [K08515]
  123195217: vesicle-associated membrane protein 7 [K08515]
  123201076: vesicle-associated membrane protein 7 [K08515]
  123210742: vesicle-associated membrane protein 7 [K08515]
  123216532: vesicle-associated membrane protein 7 [K08515]
  123219234: vesicle-associated membrane protein 7 [K08515]
  123220131: vesicle-associated membrane protein 7 [K08515]
  123220455: vesicle-associated membrane protein 7 [K08515]
  123224099: vesicle-associated membrane protein 7 [K08515]
  123225997: vesicle-associated membrane protein 7 [K08515]
  123228074: vesicle-associated membrane protein 7 [K08515]
  123210075: vesicle transport protein SEC22 [K08517]
  123218198: vesicle transport protein SEC22 [K08517]
  123204256: protein transport protein Sec61 subunit beta-like [K09481]
  123217068: protein transport protein Sec61 subunit beta-like [K09481]
  123194518: dynein light chain, cytoplasmic-like [K10418]
  123194840: dynein light chain 2, cytoplasmic [K10418]
  123195220: uncharacterized protein LOC123195220 [K10418]
  123200213: dynein light chain 1, cytoplasmic-like [K10418]
  123201167: uncharacterized protein LOC123201167 [K10418]
  123205362: dynein light chain LC6, flagellar outer arm-like [K10418]
  123206771: dynein light chain 1, cytoplasmic-like isoform X1 [K10418]
  123211389: dynein light chain 1, cytoplasmic-like [K10418]
  123212353: dynein light chain 1, cytoplasmic-like [K10418]
  123213194: dynein light chain LC6, flagellar outer arm-like [K10418]
  123213506: dynein light chain 1, cytoplasmic-like [K10418]
  123215541: dynein light chain LC6, flagellar outer arm-like [K10418]
  123217937: dynein light chain 1, cytoplasmic-like [K10418]
  123220268: dynein light chain 1, cytoplasmic-like isoform X1 [K10418]
  123226200: uncharacterized protein LOC123226200 [K10418]
  123212571: autophagy-related protein 16-1 [K17890]
  123223586: vacuolar protein sorting-associated protein 11 [K20179]
  123223876: vacuolar protein sorting-associated protein 16 [K20180]
  123196464: vacuolar protein sorting-associated protein 18 [K20181]
  123208852: vacuolar protein sorting-associated protein 41 homolog [K20184]
  123206389: voltage-gated hydrogen channel 1 [K22644]
  123217387: vacuolar fusion protein CCZ1 homolog B-like isoform X1 [K27045]
